Organism: Streptomyces violaceusniger Tu 4113. Proteins placed by automatic annotation (unreviewed entries).

Sub-pathway: L-cysteine from L-homocysteine and L-serine
Step 1 of 2: cystathionine beta-synthase (EC 4.2.1.22). Genes: Strvi_8487 (G2NXH6)
  L-homocysteine + L-serine = L,L-cystathionine + H2O [RHEA:10112]

Pathway: L-cysteine biosynthesis (amino-acid biosynthesis) in Streptomyces violaceusniger Tu 4113.
